Multi-process regulation > phosphatidylinositol and inositol phosphate system > degradation > SAC phosphoinositide phosphatase activities
Triticum dicoccoides, MapMan bin assignment (PLAZA 5.0)

Identifier: 27.5.2.7
Parent bin: Multi-process regulation > phosphatidylinositol and inositol phosphate system > degradation
Child terms with annotated genes: Multi-process regulation > phosphatidylinositol and inositol phosphate system > degradation > SAC phosphoinositide phosphatase activities > SAC-group-I phosphoinositide 3,5-phosphatase (8); Multi-process regulation > phosphatidylinositol and inositol phosphate system > degradation > SAC phosphoinositide phosphatase activities > SAC-group-II  phosphoinositide 3-/4-phosphatase (5); Multi-process regulation > phosphatidylinositol and inositol phosphate system > degradation > SAC phosphoinositide phosphatase activities > SAC-group-III phosphoinositide phosphatase (1)

Multi-process regulation > phosphatidylinositol and inositol phosphate system > degradation > SAC phosphoinositide phosphatase activities > SAC-group-I phosphoinositide 3,5-phosphatase (8):
- LOC119328832 (phosphatidylinositol-3-phosphatase SAC1-like)
- TRIDC4AG000930
- TRIDC7AG019590
- LOC119336387 (phosphatidylinositol-3-phosphatase SAC1-like)
- LOC119323014 (phosphoinositide phosphatase SAC3-like)
- TRIDC4BG051050
- TRIDC6AG051300
- TRIDC7BG009450

Multi-process regulation > phosphatidylinositol and inositol phosphate system > degradation > SAC phosphoinositide phosphatase activities > SAC-group-II  phosphoinositide 3-/4-phosphatase (5):
- LOC119349574 (phosphoinositide phosphatase SAC7-like)
- LOC119358715 (phosphoinositide phosphatase SAC7-like)
- TRIDC4AG015140
- LOC119316160 (phosphoinositide phosphatase SAC7-like)
- LOC119292097 (phosphoinositide phosphatase SAC7-like)

Multi-process regulation > phosphatidylinositol and inositol phosphate system > degradation > SAC phosphoinositide phosphatase activities > SAC-group-III phosphoinositide phosphatase (1):
TRIDC5BG001460
